Organism: Nelumbo nucifera
Source: SacredlotusCyc enzyme list, placed on PMN pathways by enzyme name (computationally predicted pathway/genome database)

Reactions in order:
1. L-glutamate + H+ => 4-aminobutanoate + CO2 (EC 4.1.1.15)
   enzyme: glutamate decarboxylase A, encoded by LOC104611028, LOC104611050, LOC104611053, LOC104589582
2. 4-aminobutanoate + 2-oxoglutarate => succinate semialdehyde + L-glutamate (EC 2.6.1.19)
   enzyme: 4-aminobutyrate aminotransferase, encoded by LOC104599670
3. H+ + NADPH + succinate semialdehyde => NADP+ + 4-hydroxybutanoate (EC 1.1.1)
   enzyme: succinate semialdehyde reductase (NADPH), encoded by LOC104612210, LOC104608274
4. 4-aminobutanoate + pyruvate => succinate semialdehyde + L-alanine (EC 2.6.1.96)
   no enzyme is linked to this step in the database
   follows step 1
5. succinate semialdehyde + H2O + NAD+ => succinate + NADH + 2 H+ (EC 1.2.1.24)
   enzyme: succinate semialdehyde dehydrogenase (NAD+), encoded by LOC104605350
   follows step 2

Genes (8): LOC104611028, LOC104611050, LOC104611053, LOC104589582, LOC104599670, LOC104612210, LOC104608274, LOC104605350

Pathway name: L-glutamate degradation IV

Identifier: PWY-4321
Synonyms: GABA shunt; 4-aminobutyrate shunt; γ-aminobutyrate shunt
Pathway class: L-glutamate Degradation
Evidence in the reference record: computational

Summary (from the reference record of this pathway):
4-aminobutanoate (GABA) is the major inhibitory neurotransmitter in the mammalian brain. Recent findings suggest that GABA has a role as a signal molecule in plants as well [PMID 15003233]. In both animals and plants GABA is produced by the cytosolic enzyme glutamate decarboxylase. GABA is degraded to succinate by the enzymes γ-aminobutyrate transaminase and NAD-dependent succinate semialdehyde dehydrogenase. The transamination of (GABA) with 2-oxoglutarate to form succinate semialdehyde was first discovered in mammalian brain [PMID 13044808]. The action of these three enzymes combined defines a short pathway known as the GABA shunt, since it channels glutamate into the the TCA cycle I (prokaryotic) bypassing two steps of that cycle. This eukaryotic pathway starts at the cytosol, where GABA is formed from glutamate. GABA then enters the mytochondrion, where the other two enzymes operate [PMID 15003233]. An alternative route of converting succinic semialdehyde is via the cytosolic enzyme γ-hydroxybutyrate dehydrogenase. The role of the alternative product 4-hydroxybutyrate in plants is unclear. While mammals only have 2-oxoglutarate-dependent GABA-transaminase (see GABA shunt), both 2-oxoglutarate-dependent and pyruvate-dependent GABA-transaminase activities have been detected in crude plant extracts. The physiological roles and significance of this pathway include: 1) Assimilates carbons from glutamate to succinate which then enters the TCA cycle and thus functions as part of the mechanism plants use to maintain the carbon-nitrogen balance; 2) Protects plants from oxidative stress by providing the mitochondrial respiratory chain with NADH and succinate, generated in the succinic semialdehyde dehydrogenase reaction; 3) Glutamate decarboxylase (GAD) is activated by acidic pH, and that the reaction catalyzed by GAD removes protons suggesting the pathway may also regulate the cytosolic pH balance; 4) The intermediate metabolite γ-aminobutyrate (GABA) is speculated to function as a nitrogen storage form, a deterrent of plant pathogen, an osmo-regulator, and a plant signal molecule involved in pollen tube growth. For a comprehensive review see [PMID 15003233].
